MapMan bin: RNA processing > RNA surveillance > exosome complex > associated co-factor activities > RNA degradation surveillance factor (SOP1)
Species: Daucus carota
Database: MapMan bin assignment (PLAZA 5.0)
Identifier: 16.4.1.2.4
Parent bin: RNA processing > RNA surveillance > exosome complex > associated co-factor activities

Genes assigned to this bin (1):
- DCAR_003591
